One subsystem of EMBL GEMs Methylophilus methylotrophus DSM 46235 ATCC 53528, a genome-scale metabolic model of Methylophilus methylotrophus DSM 46235 ATCC 53528: 5 reactions and 3 genes.
The model file names no subsystems; reactions are grouped by the subsystem or pathway that their identifiers have in BiGG, VMH, KEGG or MetaCyc, so a group may be only a fragment of its pathway.

1. Hydroxymethylpyrimidine kinase (CTP)
   4-Amino-5-hydroxymethyl-2-methylpyrimidine + CTP => 4-Amino-2-methyl-5-phosphomethylpyrimidine + CDP + H+  (cytosol)
   Genes: WP_018987228.1

2. Hydroxymethylpyrimidine kinase (UTP)
   4-Amino-5-hydroxymethyl-2-methylpyrimidine + UTP => 4-Amino-2-methyl-5-phosphomethylpyrimidine + H+ + UDP  (cytosol)
   Genes: WP_018987228.1

3. Hydroxymethylpyrimidine kinase (GTP)
   4-Amino-5-hydroxymethyl-2-methylpyrimidine + GTP => 4-Amino-2-methyl-5-phosphomethylpyrimidine + GDP + H+  (cytosol)
   Genes: WP_018987228.1

4. 2C-methyl-D-erythritol 2,4 cyclodiphosphate dehydratase
   2-C-methyl-D-erythritol 2,4-cyclodiphosphate + H+ + Ferredoxin (reduced form 4:2) => 1-hydroxy-2-methyl-2-(E)-butenyl 4-diphosphate + H2O + Ferredoxin (oxidized form 4:2)  (cytosol)
   Genes: WP_026295235.1

5. Phosphopantothenate-cysteine ligase, EC 6.3.2.5
   D-4'-Phosphopantothenate + CTP + L-Cysteine => N-((R)-4-Phosphopantothenoyl)-L-cysteine + CDP + H+ + Phosphate  (cytosol)
   Genes: WP_018986245.1

Subsystem: Vitamins and Cofactor Biosynthesis